Organism: Prasinoderma coloniale
Source: MapMan bin assignment (PLAZA 5.0)

Subgroup 1 (1):
PRCOL_00000786

Subgroup 2 (3):
PRCOL_00000906, PRCOL_00005814, PRCOL_00000382

Subgroup 3 (1):
PRCOL_00004218

Subgroup 4 (1):
PRCOL_00005121

MapMan bin: Protein homeostasis > ubiquitin-proteasome system > ubiquitin-fold protein conjugation > ubiquitin conjugation (ubiquitylation) > ubiquitin-ligase E3 activities > RING-domain E3 ligase activities
Identifier: 19.2.2.1.4.3
Parent bin: Protein homeostasis > ubiquitin-proteasome system > ubiquitin-fold protein conjugation > ubiquitin conjugation (ubiquitylation) > ubiquitin-ligase E3 activities
Child terms with annotated genes: Protein homeostasis > ubiquitin-proteasome system > ubiquitin-fold protein conjugation > ubiquitin conjugation (ubiquitylation) > ubiquitin-ligase E3 activities > RING-domain E3 ligase activities > E3 ubiquitin ligase (LOG2/LUL) (1); Protein homeostasis > ubiquitin-proteasome system > ubiquitin-fold protein conjugation > ubiquitin conjugation (ubiquitylation) > ubiquitin-ligase E3 activities > RING-domain E3 ligase activities > RING-HC-class E3 ligase (3); Protein homeostasis > ubiquitin-proteasome system > ubiquitin-fold protein conjugation > ubiquitin conjugation (ubiquitylation) > ubiquitin-ligase E3 activities > RING-domain E3 ligase activities > RING-H2-class ligase activities (1); Protein homeostasis > ubiquitin-proteasome system > ubiquitin-fold protein conjugation > ubiquitin conjugation (ubiquitylation) > ubiquitin-ligase E3 activities > RING-domain E3 ligase activities > E3 ubiquitin ligase (FLY) (1)
